Pathway: Adherens junction - Numida meleagris (helmeted guineafowl)
KEGG pathway nmel04520
Organism: Numida meleagris (helmeted guineafowl) (Eukaryotes > Animals > Birds > Galliformes)
The steps and any description are KEGG's general ones. This genome's genes are matched to them by orthology.
Class: Cellular Processes > Cellular community - eukaryotes

## Interactions and regulation (reference wiring, genes placed by orthology)
NECTIN1/NECTIN3 binds NECTIN1/NECTIN3.
NECTIN1/NECTIN3 activates PARD3.
NECTIN1/NECTIN3 acts indirectly on SRC.
SRC activates FARP2 by phosphorylation.
SRC acts indirectly on RAC1/RAC2/RAC3.
FARP2 activates CDC42.
CDC42 activates WASL and IQGAP1.
CDC42 acts indirectly on RAC1/RAC2/RAC3.
WASL activates ACTB/ACTG1/110403650 [ACTB_G1].
ACTB/ACTG1/110403650 [ACTB_G1] binds ACTN4/ACTN1, VCL, TJP1 and CTNNA2/CTNNA3/CTNNA1.
ACTN4/ACTN1 binds LMO7 and SSX2IP.
LMO7 binds AFDN.
AFDN binds NECTIN1/NECTIN3.
AFDN activates ACTB/ACTG1/110403650 [ACTB_G1].
SSX2IP binds AFDN.
CTNNA2/CTNNA3/CTNNA1 binds ACTN4/ACTN1, VCL and CTNNB1.
VCL binds SORBS1.
SORBS1 binds AFDN.
IQGAP1 activates ACTB/ACTG1/110403650 [ACTB_G1].
RAC1/RAC2/RAC3 activates IQGAP1 and the complex of WASF2 group (WASF2, WASF1, WASF3, 110403383 [WASF3]) + BAIAP2.
The complex of WASF2 group + BAIAP2 activates ACTB/ACTG1/110403650 [ACTB_G1].
CTNND1 activates RAC1 group (RAC1, CDC42, RAC2, RAC3).
RAC1 group inhibits IQGAP1.
ACP1 activates CTNNB1 by dephosphorylation.
PTPRM activates CTNNB1 and CTNND1 by dephosphorylation.
110404211 [CDH1] binds 110404211 [CDH1] and CTNNB1.
CSNK2A2/CSNK2A1 activates CTNNB1 by phosphorylation.
RHOA activates ACTB/ACTG1/110403650 [ACTB_G1].
PTPRB activates CTNNB1 by dephosphorylation.
PTPRF activates CTNNB1 by dephosphorylation.
PTPN1 activates CTNNB1 by dephosphorylation.
PTPN6 activates CTNND1 by dephosphorylation.
PTPRJ activates CTNND1 by dephosphorylation.
CTNND1 inhibits RHOA.
TCF7 group (TCF7, TCF7L1, TCF7L2, LEF1) binds CTNNB1.
IGF1R inhibits CTNNB1 by phosphorylation.
CTNNB1 activates CTNNB1.
110404211 [CDH1] dissociates from 110404211 [CDH1] and CTNNB1.
IQGAP1 inhibits CTNNB1.
SRC inhibits CTNNB1 by phosphorylation.
YES1 inhibits CTNND1 by phosphorylation.
YES1 activates FYN and FER by phosphorylation.
FER inhibits CTNNB1 and CTNND1 by phosphorylation.
FYN inhibits CTNNB1 and CTNND1 by phosphorylation.
CTNNA2/CTNNA3/CTNNA1 dissociates from CTNNB1 and ACTB/ACTG1/110403650 [ACTB_G1].
CTNNA2/CTNNA3/CTNNA1 binds TJP1 and AFDN.
ACTB/ACTG1/110403650 [ACTB_G1] binds AFDN.
CDH5 binds CDH5.
CDH5 binds CTNNB1.
CTNNB1 binds CCM2.
CCM2 binds PDCD10 and SMURF1/SMURF2.
SMURF1/SMURF2 inhibits RHOA by ubiquitination.
RHOA activates ROCK1/ROCK2.
ROCK1/ROCK2 activates MYL2 group (MYL2, MYL9, MYL10, 110394232 [MYL12], 110394311 [MYL12]) by phosphorylation.
MET inhibits CTNND1 and CTNNB1 by phosphorylation.
EGFR/ERBB2 inhibits CTNND1 and CTNNB1 by phosphorylation.
EGFR/ERBB2 acts indirectly on MAPK1.
MAPK1 acts indirectly on SNAI2.
FGFR1 acts indirectly on SNAI1.
TGFBR2/TGFBR1/110399236 [TGFBR2] acts indirectly on SNAI1 and the complex of 110387828 [SMAD4]/110391990 [SMAD4] + SMAD3.
HEG1 binds KRIT1.
KRIT1 binds CCM2 and RAP1A/RAP1B.
RAP1A/RAP1B binds RADIL.
ARHGAP29 inhibits RHOA.
MAP3K7 activates NLK by phosphorylation.

## Genes
NECTIN1 (110387552): nectin-1 isoform X1 [K06081]
NECTIN3 (110400808): nectin-3 [K06592]
PARD3 (110395113): partitioning defective 3 homolog [K04237]
SRC (110408003): proto-oncogene tyrosine-protein kinase Src [K05704; EC 2.7.10.2]
FARP2 (110398872): FERM, RhoGEF and pleckstrin domain-containing protein 2 isoform X1 [K06082]
CDC42 (110408527): cell division control protein 42 homolog [K04393]
RAC1 (110405694): ras-related C3 botulinum toxin substrate 1 isoform X1 [K04392]
RAC2 (110393190): ras-related C3 botulinum toxin substrate 2 [K07860]
RAC3 (110407289): ras-related C3 botulinum toxin substrate 3 isoform X1 [K07861]
WASL (110392547): neural Wiskott-Aldrich syndrome protein isoform X1 [K23612]
IQGAP1 (110403663): ras GTPase-activating-like protein IQGAP1 [K16848]
BAIAP2 (110407248): brain-specific angiogenesis inhibitor 1-associated protein 2 isoform X1 [K05627]
WASF1 (110396515): wiskott-Aldrich syndrome protein family member 1 isoform X1 [K05753]
WASF2 (110387318): wiskott-Aldrich syndrome protein family member 2 [K05748]
WASF3 (110389036): wiskott-Aldrich syndrome protein family member 3 isoform X1 [K06083]
110403383: wiskott-Aldrich syndrome protein family member 3-like [K06083]
AFDN (110395656): afadin isoform X1 [K05702]
LMO7 (110408487): LIM domain only protein 7 isoform X1 [K06084]
SSX2IP (110391069): afadin- and alpha-actinin-binding protein isoform X1 [K06085]
SORBS1 (110399490): sorbin and SH3 domain-containing protein 1 isoform X1 [K06086]
ACTN4 (110389118): alpha-actinin-4 [K05699]
ACTN1 (110402069): alpha-actinin-1 isoform X1 [K05699]
VCL (110400515): vinculin isoform X1 [K05700]
TJP1 (110403631): tight junction protein ZO-1 isoform X1 [K05701]
110404211: cadherin-1 [K05689]
CTNND1 (110401989): catenin delta-1 isoform X1 [K05690]
CTNNB1 (110395154): catenin beta-1 [K02105]
CTNNA2 (110398333): catenin alpha-2 isoform X1 [K05691]
CTNNA3 (110399832): catenin alpha-3 [K05691]
CTNNA1 (110405548): catenin alpha-1 [K05691]
110403650: actin, cytoplasmic type 5 [K05692]
ACTB (110406159): actin, cytoplasmic 1 [K05692]
ACTG1 (110407139): actin, cytoplasmic 2 [K05692]
RHOA (110404968): transforming protein RhoA [K04513]
ACP1 (110395596): low molecular weight phosphotyrosine protein phosphatase isoform X1 [K14394; EC 3.1.3.2, 3.1.3.48]
PTPRM (110393240): receptor-type tyrosine-protein phosphatase mu isoform X1 [K05693; EC 3.1.3.48]
PTPRB (110392808): receptor-type tyrosine-protein phosphatase beta isoform X1 [K05694; EC 3.1.3.48]
PTPRF (110402858): receptor-type tyrosine-protein phosphatase F isoform X1 [K05695; EC 3.1.3.48]
PTPN1 (110408156): tyrosine-protein phosphatase non-receptor type 1 [K05696; EC 3.1.3.48]
PTPN6 (110398321): tyrosine-protein phosphatase non-receptor type 6 isoform X1 [K05697; EC 3.1.3.48]
PTPRJ (110400990): receptor-type tyrosine-protein phosphatase eta isoform X1 [K05698; EC 3.1.3.48]
CSNK2A2 (110404356): casein kinase II subunit alpha' isoform X1 [K03097; EC 2.7.11.1]
CSNK2A1 (110408047): casein kinase II subunit alpha [K03097; EC 2.7.11.1]
TCF7 (110405287): transcription factor 7 isoform X1 [K02620]
TCF7L1 (110387133): transcription factor 7-like 1 isoform X1 [K04490]
TCF7L2 (110399432): transcription factor 7-like 2 isoform X1 [K04491]
LEF1 (110398346): lymphoid enhancer-binding factor 1 isoform X1 [K04492]
IGF1R (110403525): insulin-like growth factor 1 receptor isoform X1 [K05087; EC 2.7.10.1]
INSR (110389023): insulin receptor [K04527; EC 2.7.10.1]
MET (110392601): hepatocyte growth factor receptor [K05099; EC 2.7.10.1]
EGFR (110393050): epidermal growth factor receptor [K04361; EC 2.7.10.1]
ERBB2 (110388649): receptor tyrosine-protein kinase erbB-2 [K05083; EC 2.7.10.1]
FGFR1 (110387131): fibroblast growth factor receptor 1 isoform X1 [K04362; EC 2.7.10.1]
FER (110389398): tyrosine-protein kinase Fer isoform X1 [K08889; EC 2.7.10.2]
FYN (110397033): tyrosine-protein kinase Fyn isoform X1 [K05703; EC 2.7.10.2]
YES1 (110393311): tyrosine-protein kinase Yes [K05705; EC 2.7.10.2]
MAPK1 (110406180): mitogen-activated protein kinase 1 isoform X1 [K04371; EC 2.7.11.24]
SNAI2 (110394642): zinc finger protein SNAI2 [K05706]
SNAI1 (110408221): zinc finger protein SNAI1 [K05707]
TGFBR1 (110394489): TGF-beta receptor type-1 isoform X1 [K04674; EC 2.7.11.30]
TGFBR2 (110393465): TGF-beta receptor type-2 [K04388; EC 2.7.11.30]
110399236: TGF-beta receptor type-2-like isoform X1 [K04388; EC 2.7.11.30]
SMAD3 (110403531): mothers against decapentaplegic homolog 3 isoform X1 [K23605]
110387828: mothers against decapentaplegic homolog 4-like [K04501]
110391990: mothers against decapentaplegic homolog 4-like [K04501]
EP300 (110392288): histone acetyltransferase p300 [K04498; EC 2.3.1.48]
CREBBP (110405622): CREB-binding protein isoform X1 [K04498; EC 2.3.1.48]
MAP3K7 (110395624): mitogen-activated protein kinase kinase kinase 7 isoform X1 [K04427; EC 2.7.11.25]
NLK (110407803): serine/threonine-protein kinase NLK isoform X1 [K04468; EC 2.7.11.24]
CDH5 (110404331): cadherin-5 isoform X1 [K06533]
HEG1 (110399549): protein HEG homolog 1 isoform X1 [K24472]
KRIT1 (110393596): krev interaction trapped protein 1 [K17705]
CCM2 (110393893): cerebral cavernous malformations 2 protein isoform X1 [K26416]
PDCD10 (110398158): programmed cell death protein 10 [K18269]
SMURF1 (110405798): E3 ubiquitin-protein ligase SMURF1 isoform X1 [K04678; EC 2.3.2.26]
SMURF2 (110407266): E3 ubiquitin-protein ligase SMURF2 isoform X1 [K04678; EC 2.3.2.26]
RAP1A (110388047): ras-related protein Rap-1A [K04353]
RAP1B (110392786): ras-related protein Rap-1b [K07836]
RADIL (110405591): ras-associating and dilute domain-containing protein isoform X1 [K26418]
ARHGAP29 (110402345): rho GTPase-activating protein 29 isoform X1 [K20644]
ROCK1 (110393351): rho-associated protein kinase 1 isoform X1 [K04514; EC 2.7.11.39]
ROCK2 (110395385): rho-associated protein kinase 2 isoform X1 [K17388; EC 2.7.11.39]
MYL2 (110406487): myosin regulatory light chain 2, ventricular/cardiac muscle isoform [K10351]
MYL9 (110408206): myosin regulatory light polypeptide 9 [K12755]
MYL10 (110407950): myosin regulatory light chain 10 isoform X1 [K12756]
110394232: myosin regulatory light chain 2, smooth muscle minor isoform [K12757]
110394311: myosin regulatory light chain 2, smooth muscle minor isoform-like [K12757]
